Organism: Silvanigrella aquatica MWH-Nonnen-W8red, genome GCF_001907975.1 (Bdellovibrionota); 7 of 8 orthologous groups of one pathway present.

- PlsB, Glycerol-3-phosphate O-acyltransferase (COG2937; EC 2.3.1.15): AXG55_RS04120 (WP_148696866.1, 892 aa)
  sn-glycerol 3-phosphate + an acyl-CoA = a 1-acyl-sn-glycero-3-phosphate + CoA
- PlsC, 1-acyl-sn-glycerol-3-phosphate acyltransferase (COG0204; EC 2.3.1.51): AXG55_RS02245 (WP_148696519.1, 252 aa), AXG55_RS02590 (WP_148696582.1, 291 aa), AXG55_RS04190 (WP_148696879.1, 453 aa), AXG55_RS06600 (WP_233231428.1, 191 aa), AXG55_RS09990 (WP_148697980.1, 375 aa)
  a 1-acyl-sn-glycero-3-phosphate + an acyl-CoA = a 1,2-diacyl-sn-glycero-3-phosphate + CoA
- CdsA, CDP-diglyceride synthetase (COG0575; EC 2.7.7.41): AXG55_RS04275 (WP_233231370.1, 295 aa)
  a 1,2-diacyl-sn-glycero-3-phosphate + CTP + H(+) = a CDP-1,2-diacyl-sn-glycerol + diphosphate
- Cls, Phosphatidylserine/phosphatidylglycerophosphate/cardiolipin synthase (COG1502; EC 2.7.8.8): AXG55_RS06535 (WP_148697325.1, 372 aa)
  a CDP-1,2-diacyl-sn-glycerol + L-serine = a 1,2-diacyl-sn-glycero-3-phospho-L-serine + CMP + H(+)
- Psd, Phosphatidylserine decarboxylase (COG0688; EC 4.1.1.65): AXG55_RS13705 (WP_233231241.1, 313 aa)
  a 1,2-diacyl-sn-glycero-3-phospho-L-serine + H(+) = a 1,2-diacyl-sn-glycero-3-phosphoethanolamine + CO2
- PgsA, Phosphatidylglycerophosphate synthase (COG0558; EC 2.7.8.5): AXG55_RS01630 (WP_233231297.1, 222 aa)
  a CDP-1,2-diacyl-sn-glycerol + sn-glycerol 3-phosphate = a 1,2-diacyl-sn-glycero-3-phospho-(1'-sn-glycero-3'-phosphate) + CMP + H(+)
- PgpB, Membrane-associated phospholipid phosphatase (COG0671; EC 3.1.3.27): AXG55_RS07860 (WP_233231084.1, 186 aa)
  a 1,2-diacyl-sn-glycero-3-phospho-(1'-sn-glycero-3'-phosphate) + H2O = a 1,2-diacyl-sn-glycero-3-phospho-(1'-sn-glycerol) + phosphate
Not found in this genome: PgpA (COG1267)

Pathway or system: Phospholipid biosynthesis.
